MapMan bin: Cytoskeleton organisation > microtubular network > microtubule Tubulin heterodimer formation > Augmin gamma-Tubulin Ring Complex recruiting complex > component AUG4
Species: Capsicum annuum
Database: MapMan bin assignment (PLAZA 5.0)
Identifier: 20.1.2.2.4
Parent bin: Cytoskeleton organisation > microtubular network > microtubule Tubulin heterodimer formation > Augmin gamma-Tubulin Ring Complex recruiting complex

Genes assigned to this bin (1):
- CAN.G542.3
